Biotin biosynthesis in Leptospira harrisiae

Class: Cofactor biosynthesis. Proteins placed by automatic annotation (unreviewed entries).

Sub-pathway: 7,8-diaminononanoate from 8-amino-7-oxononanoate (SAM route)
Step 1 of 1: adenosylmethionine--8-amino-7-oxononanoate transaminase (EC 2.6.1.62). Genes: bioA (CH364_03015, A0A2N0ALT1)
  (8S)-8-amino-7-oxononanoate + S-adenosyl-L-methionine = S-adenosyl-4-methylsulfanyl-2-oxobutanoate + (7R,8S)-7,8-diammoniononanoate [RHEA:16861]

Sub-pathway: biotin from 7,8-diaminononanoate
Step 1 of 2: dethiobiotin synthase (EC 6.3.3.3). Genes: bioD (CH364_03010, A0A2N0ALT5)
  (7R,8S)-7,8-diammoniononanoate + CO2 + ATP = (4R,5S)-dethiobiotin + ADP + phosphate + 3 H(+) [RHEA:15805]
  (7R,8S)-8-amino-7-(carboxyamino)nonanoate + ATP = (4R,5S)-dethiobiotin + ADP + phosphate + H(+) [RHEA:63684]
Step 2 of 2: biotin synthase (EC 2.8.1.6). Genes: bioB (CH364_03020, A0A2N0ALW9)
  (4R,5S)-dethiobiotin + (sulfur carrier)-SH + 2 reduced [2Fe-2S]-[ferredoxin] + 2 S-adenosyl-L-methionine = (sulfur carrier)-H + biotin + 2 5'-deoxyadenosine + 2 L-methionine + 2 oxidized [2Fe-2S]-[ferredoxin] [RHEA:22060]
